Organism: Trifolium pratense
Source: MapMan bin assignment (PLAZA 5.0)

Genes assigned to this bin (5):
TPR.G29426 TPR.G29986 TPR.G4694 TPR.G4758 TPR.G5224

MapMan bin: Photosynthesis > photophosphorylation > photosystem II > photosynthetic acclimation > thylakoid grana stacking > regulatory factor (CURT)
Identifier: 1.1.1.5.4.2
Parent bin: Photosynthesis > photophosphorylation > photosystem II > photosynthetic acclimation > thylakoid grana stacking
